L-valine degradation in Paracoccus hibiscisoli

Class: Amino-acid degradation. Proteins placed by automatic annotation (unreviewed entries).

Member: 3-hydroxyisobutyrate dehydrogenase (EC 1.1.1.31). Genes: mmsB (FA740_13290, A0A4V5MT88)
  3-hydroxy-2-methylpropanoate + NAD(+) = 2-methyl-3-oxopropanoate + NADH + H(+) [RHEA:17681]
